Organism: Eutrema salsugineum
Source: PlantRegMap
Method: promoter scan with the factor's binding motif, no further support

Genes with the motif in their promoter (330):
Thhalv10000019m.g Thhalv10000037m.g Thhalv10000075m.g Thhalv10000099m.g Thhalv10000256m.g Thhalv10000331m.g Thhalv10000372m.g Thhalv10000411m.g Thhalv10000485m.g Thhalv10000670m.g Thhalv10000866m.g Thhalv10000936m.g Thhalv10000941m.g Thhalv10001247m.g Thhalv10001260m.g Thhalv10001303m.g Thhalv10001530m.g Thhalv10001534m.g Thhalv10001585m.g Thhalv10001666m.g Thhalv10001762m.g Thhalv10001807m.g Thhalv10001810m.g Thhalv10002072m.g Thhalv10002074m.g
Thhalv10002189m.g Thhalv10002192m.g Thhalv10002200m.g Thhalv10002377m.g Thhalv10002611m.g Thhalv10002754m.g Thhalv10002765m.g Thhalv10002799m.g Thhalv10002845m.g Thhalv10002951m.g Thhalv10003173m.g Thhalv10003371m.g Thhalv10003444m.g Thhalv10003803m.g Thhalv10003845m.g Thhalv10003856m.g Thhalv10003996m.g Thhalv10004094m.g Thhalv10004246m.g Thhalv10004450m.g Thhalv10004591m.g Thhalv10004776m.g Thhalv10004849m.g Thhalv10004854m.g Thhalv10005068m.g
Thhalv10005202m.g Thhalv10005263m.g Thhalv10005270m.g Thhalv10005281m.g Thhalv10005292m.g Thhalv10005326m.g Thhalv10005346m.g Thhalv10005465m.g Thhalv10005728m.g Thhalv10006005m.g Thhalv10006029m.g Thhalv10006048m.g Thhalv10006086m.g Thhalv10006153m.g Thhalv10006375m.g Thhalv10006395m.g Thhalv10006435m.g Thhalv10006480m.g Thhalv10006525m.g Thhalv10006751m.g Thhalv10006884m.g Thhalv10006898m.g Thhalv10006958m.g Thhalv10007095m.g Thhalv10007171m.g
Thhalv10007176m.g Thhalv10007179m.g Thhalv10007336m.g Thhalv10007571m.g Thhalv10007724m.g Thhalv10007776m.g Thhalv10007859m.g Thhalv10008137m.g Thhalv10008385m.g Thhalv10008442m.g Thhalv10008726m.g Thhalv10008745m.g Thhalv10009020m.g Thhalv10009139m.g Thhalv10009186m.g Thhalv10009241m.g Thhalv10009271m.g Thhalv10009291m.g Thhalv10009341m.g Thhalv10009448m.g Thhalv10009520m.g Thhalv10009543m.g Thhalv10009611m.g Thhalv10009630m.g Thhalv10009790m.g
Thhalv10009962m.g Thhalv10010037m.g Thhalv10010044m.g Thhalv10010077m.g Thhalv10010151m.g Thhalv10010222m.g Thhalv10010225m.g Thhalv10010252m.g Thhalv10010410m.g Thhalv10010573m.g Thhalv10010583m.g Thhalv10010613m.g Thhalv10010747m.g Thhalv10010765m.g Thhalv10010769m.g Thhalv10010861m.g Thhalv10010965m.g Thhalv10010977m.g Thhalv10011309m.g Thhalv10011401m.g Thhalv10011489m.g Thhalv10011503m.g Thhalv10011631m.g Thhalv10011866m.g Thhalv10011940m.g
Thhalv10011943m.g Thhalv10011997m.g Thhalv10012156m.g Thhalv10012236m.g Thhalv10012253m.g Thhalv10012580m.g Thhalv10012728m.g Thhalv10012798m.g Thhalv10012817m.g Thhalv10013192m.g Thhalv10013246m.g Thhalv10013482m.g Thhalv10013485m.g Thhalv10013589m.g Thhalv10013615m.g Thhalv10013642m.g Thhalv10013996m.g Thhalv10014008m.g Thhalv10014087m.g Thhalv10014111m.g Thhalv10014120m.g Thhalv10014202m.g Thhalv10014245m.g Thhalv10014350m.g Thhalv10014458m.g
Thhalv10014866m.g Thhalv10015017m.g Thhalv10015025m.g Thhalv10015111m.g Thhalv10015124m.g Thhalv10015209m.g Thhalv10015218m.g Thhalv10015522m.g Thhalv10015536m.g Thhalv10015676m.g Thhalv10015737m.g Thhalv10015890m.g Thhalv10016041m.g Thhalv10016053m.g Thhalv10016115m.g Thhalv10016316m.g Thhalv10016413m.g Thhalv10016425m.g Thhalv10016509m.g Thhalv10016610m.g Thhalv10016782m.g Thhalv10016826m.g Thhalv10017010m.g Thhalv10017326m.g Thhalv10017328m.g
Thhalv10017397m.g Thhalv10017416m.g Thhalv10017625m.g Thhalv10017689m.g Thhalv10017692m.g Thhalv10017702m.g Thhalv10017769m.g Thhalv10017793m.g Thhalv10017860m.g Thhalv10018171m.g Thhalv10018256m.g Thhalv10018302m.g Thhalv10018468m.g Thhalv10018487m.g Thhalv10018568m.g Thhalv10018708m.g Thhalv10018928m.g Thhalv10019000m.g Thhalv10019046m.g Thhalv10019089m.g Thhalv10019118m.g Thhalv10019177m.g Thhalv10019366m.g Thhalv10019434m.g Thhalv10019470m.g
Thhalv10019526m.g Thhalv10019556m.g Thhalv10019619m.g Thhalv10019694m.g Thhalv10019725m.g Thhalv10019788m.g Thhalv10019855m.g Thhalv10019864m.g Thhalv10019931m.g Thhalv10020025m.g Thhalv10020128m.g Thhalv10020182m.g Thhalv10020651m.g Thhalv10020740m.g Thhalv10020984m.g Thhalv10021060m.g Thhalv10021071m.g Thhalv10021226m.g Thhalv10021237m.g Thhalv10021283m.g Thhalv10021351m.g Thhalv10021402m.g Thhalv10021444m.g Thhalv10021724m.g Thhalv10021878m.g
Thhalv10021928m.g Thhalv10021953m.g Thhalv10021958m.g Thhalv10021982m.g Thhalv10022007m.g Thhalv10022050m.g Thhalv10022076m.g Thhalv10022182m.g Thhalv10022205m.g Thhalv10022388m.g Thhalv10022458m.g Thhalv10022748m.g Thhalv10022763m.g Thhalv10022983m.g Thhalv10023268m.g Thhalv10023344m.g Thhalv10023361m.g Thhalv10023409m.g Thhalv10023412m.g Thhalv10023552m.g Thhalv10023646m.g Thhalv10023807m.g Thhalv10023821m.g Thhalv10023859m.g Thhalv10023975m.g
Thhalv10024157m.g Thhalv10024172m.g Thhalv10024211m.g Thhalv10024250m.g Thhalv10024396m.g Thhalv10024403m.g Thhalv10024536m.g Thhalv10024544m.g Thhalv10024627m.g Thhalv10024628m.g Thhalv10024831m.g Thhalv10024860m.g Thhalv10024958m.g Thhalv10025021m.g Thhalv10025092m.g Thhalv10025144m.g Thhalv10025343m.g Thhalv10025464m.g Thhalv10025512m.g Thhalv10025713m.g Thhalv10025838m.g Thhalv10025900m.g Thhalv10025914m.g Thhalv10025928m.g Thhalv10025945m.g
Thhalv10026033m.g Thhalv10026080m.g Thhalv10026107m.g Thhalv10026112m.g Thhalv10026234m.g Thhalv10026236m.g Thhalv10026402m.g Thhalv10026457m.g Thhalv10026480m.g Thhalv10026489m.g Thhalv10026651m.g Thhalv10026762m.g Thhalv10026767m.g Thhalv10026864m.g Thhalv10026865m.g Thhalv10026936m.g Thhalv10027052m.g Thhalv10027176m.g Thhalv10027318m.g Thhalv10027378m.g Thhalv10027380m.g Thhalv10027384m.g Thhalv10027440m.g Thhalv10027598m.g Thhalv10027618m.g
Thhalv10027691m.g Thhalv10027695m.g Thhalv10027810m.g Thhalv10027852m.g Thhalv10027864m.g Thhalv10027912m.g Thhalv10028110m.g Thhalv10028135m.g Thhalv10028140m.g Thhalv10028143m.g Thhalv10028264m.g Thhalv10028311m.g Thhalv10028315m.g Thhalv10028461m.g Thhalv10028488m.g Thhalv10028510m.g Thhalv10028614m.g Thhalv10028667m.g Thhalv10028818m.g Thhalv10028843m.g Thhalv10028949m.g Thhalv10028986m.g Thhalv10029023m.g Thhalv10029095m.g Thhalv10029100m.g
Thhalv10029102m.g Thhalv10029376m.g Thhalv10029417m.g Thhalv10029423m.g Thhalv10029533m.g

Regulon: Thhalv10004690m.g targets
